Target: BICDL1
Organism: Homo sapiens
Evidence: text mining, prediction, high-throughput screens or automatic expansion of pathway diagrams; not curated as such by hand
Identifier: Q6ZP65
Protein name: BICD family-like cargo adapter 1

Text-mined or predicted regulation:
- Transcription factors without a cited paper, each regulates transcription of BICDL1: BACH1 [PAZAR, ReMap, DoRothEA confidence B]; BACH2, BHLHE22, MAF, MNT, NRF1, RFX5 [ReMap, DoRothEA confidence D]; CEBPA, CTCF, E2F1, E2F4, ESR1, ETS1, FOS, FOXA1, FOXP1, HNF4A, MITF, STAT1 [PAZAR, DoRothEA confidence D]; EGR1 [HOCOMOCO, PAZAR, DoRothEA confidence C]; GATA3, TFAP2C [ARACNe-GTEx, PAZAR, DoRothEA confidence D]; REST [ENCODE-proximal, ReMap, DoRothEA confidence D]; TFAP2A [ARACNe-GTEx, ReMap, DoRothEA confidence C]